Organism: Aminobacterium colombiense DSM 12261, genome GCF_000025885.1 (Synergistota); 13 of 21 orthologous groups of one pathway present.

- SUI1, Translation initiation factor 1 (eIF-1/SUI1) (COG0023): AMICO_RS09910 (WP_013048396.1, 130 aa)
- TufA, Translation elongation factor EF-Tu, a GTPase (COG0050): AMICO_RS01550 (WP_013047721.1, 400 aa), AMICO_RS03150 (WP_013048026.1, 400 aa)
- Pth, Peptidyl-tRNA hydrolase (COG0193; EC 3.1.1.29): AMICO_RS03770 (WP_013048147.1, 196 aa)
  an N-acyl-L-alpha-aminoacyl-tRNA + H2O = an N-acyl-L-amino acid + a tRNA + H(+)
- PrfA, Protein chain release factor RF1 (COG0216): AMICO_RS03650 (WP_013048124.1, 358 aa)
- Efp, Translation elongation factor P (EF-P)/translation initiation factor 5A (eIF-5A) (COG0231): AMICO_RS05310 (WP_013048425.1, 190 aa)
- Tsf, Translation elongation factor EF-Ts (COG0264): AMICO_RS06045 (WP_013048574.1, 198 aa)
- InfC, Translation initiation factor IF-3 (COG0290): AMICO_RS03540 (WP_083775765.1, 194 aa)
- InfA, Translation initiation factor IF-1 (COG0361): AMICO_RS03280 (WP_013048052.1, 73 aa)
- FusA, Translation elongation factor EF-G, a GTPase (COG0480): AMICO_RS03145 (WP_041459518.1, 682 aa), AMICO_RS06995 (WP_013048751.1, 693 aa)
- InfB, Translation initiation factor IF-2, a GTPase (COG0532): AMICO_RS04980 (WP_013048360.1, 654 aa)
- PrfB, Protein chain release factor PrfB (COG1186): AMICO_RS05395 (WP_013048442.1, 368 aa)
- eRF1, Peptide chain release factor 1 (eRF1) (COG1503): AMICO_RS00915 (WP_013047602.1, 382 aa)
- SelB, Selenocysteine-specific translation elongation factor SelB (COG3276): AMICO_RS05885 (WP_013048542.1, 646 aa)
Not found in this genome: SUI2 (COG1093), GCD2 (COG1184), GCD7 (COG1601), TIF6 (COG1976), EFB1 (COG2092), PrfC (COG4108), TEF1 (COG5256), GCD11 (COG5257)

Pathway or system: Translation factors.
